Base excision repair - Marinobacter nauticus ATCC 49840
KEGG pathway mhc03410
Organism: Marinobacter nauticus ATCC 49840 (Prokaryotes > Bacteria > other Gammaproteobacteria > Marinobacter)
Genes are placed on KEGG's reference pathway by orthology. The organism may not use every step.
Class: Genetic Information Processing > Replication and repair

[Genes]
nth (MARHY2356): DNA glycosylase and apyrimidinic (AP) lyase (endonuclease III) [K10773; EC 3.2.2.-, 4.2.99.18]
ung (MARHY0948): uracil-DNA-glycosylase [K03648; EC 3.2.2.27]
mutY (MARHY3116): adenine DNA glycosylase [K03575; EC 3.2.2.31]
mutM (MARHY3653): formamidopyrimidine DNA glycosylase, also acts on 5-formyluracil and 5-hydroxymethyluracil [K10563; EC 3.2.2.23, 4.2.99.18]
tag (MARHY0150): 3-methyl-adenine DNA glycosylase I, constitutive [K01246; EC 3.2.2.20]
crc (MARHY0463): catabolite repression control protein [K01142; EC 3.1.11.2]
xthA (MARHY1781): exonuclease III [K01142; EC 3.1.11.2]
polA (MARHY0456): multifunctional DNA polymerase I: 5'->3' exonuclease (N-terminal); 3'->5' polymerase; 3'->5' exonuclease (C-terminal) [K02335; EC 2.7.7.7]
recJ (MARHY0945): ssDNA exonuclease, 5'--> 3'-specific [K07462; EC 3.1.-.-]
ligA (MARHY2111): DNA ligase, NAD(+)-dependent [K01972; EC 6.5.1.2]
